Reactions with no subsystem in Microbacterium yannicii PS01
Subsystem of EMBL GEMs Microbacterium yannicii PS01, a genome-scale metabolic model of Microbacterium yannicii PS01. It holds 20 reactions and 10 genes.

1. Alcohol dehydrogenase (propanol) (ALCD3), EC 1.1.1.202
   NAD+ + 1-Propanol ⇌ H+ + NADH + Propanal  (cytosol)
   Genes: WP_040568920.1

2. 3 hydroxyacyl CoA dehydratase  3 hydroxydodecanoyl CoA (ECOAH5_2)
   (S)-3-Hydroxydodecanoyl-CoA ⇌ H2O + Trans Dodec 2 enoyl CoA  (cytosol)
   Genes: WP_019179391.1 or WP_019179400.1

3. 3 hydroxyacyl CoA dehydrogenase  acetoacetyl CoA (HACD1_2)
   Acetoacetyl-CoA + H+ + NADH ⇌ NAD+ + S 3 Hydroxybutyryl CoA  (cytosol)
   Genes: WP_019179392.1

4. 3 hydroxyacyl CoA dehydratase  3 hydroxybutanoyl CoA (ECOAH1_2)
   S 3 Hydroxybutyryl CoA ⇌ Crotonoyl-CoA + H2O  (cytosol)
   Genes: WP_019179391.1 or WP_019179400.1

5. Acetohydroxy acid isomeroreductase (KARA1i), EC 1.1.1.86
   (S)-2-Acetolactate + H+ + NADPH → (R)-2,3-Dihydroxy-3-methylbutanoate + NADP+  (cytosol)
   Genes: WP_019179910.1

6. 3-ketoacyl-CoA thiolase (KAT2), EC 2.3.1.9
   3-Oxohexanoyl-CoA + CoA → Acetyl-CoA + Butanoyl-CoA  (cytosol)
   Genes: WP_019181419.1

7. 3-ketoacyl-CoA thiolase (KAT3), EC 2.3.1.9
   3-Oxooctanoyl-CoA + CoA → Acetyl-CoA + Hexanoyl-CoA (n-C6:0CoA)  (cytosol)
   Genes: WP_019181419.1

8. 3-ketoacyl-CoA thiolase (KAT4), EC 2.3.1.9
   3-Oxodecanoyl-CoA + CoA → Acetyl-CoA + Octanoyl-CoA (n-C8:0CoA)  (cytosol)
   Genes: WP_019181419.1

9. 3-ketoacyl-CoA thiolase (KAT5), EC 2.3.1.9
   3-Oxododecanoyl-CoA + CoA → Acetyl-CoA + Decanoyl-CoA (n-C10:0CoA)  (cytosol)
   Genes: WP_019181419.1

10. 3-ketoacyl-CoA thiolase (KAT6), EC 2.3.1.9
   3-Oxotetradecanoyl-CoA + CoA → Acetyl-CoA + Dodecanoyl-CoA (n-C12:0CoA)  (cytosol)
   Genes: WP_019181419.1

11. 3-ketoacyl-CoA thiolase (KAT7), EC 2.3.1.9
   3-Oxohexadecanoyl-CoA + CoA → Acetyl-CoA + Tetradecanoyl-CoA (n-C14:0CoA)  (cytosol)
   Genes: WP_019181419.1

12. Nicotinate phosphoribosyltransferase (NCTPPRT)
   Nicotinate D-ribonucleotide + Diphosphate ⇌ H+ + Nicotinate + 5-Phospho-alpha-D-ribose 1-diphosphate  (cytosol)
   Genes: WP_019179835.1

13. Phosphoglucosamine mutase (PGAMTi), EC 5.4.2.10
   D-Glucosamine 6-phosphate → D-Glucosamine 1-phosphate  (cytosol)

14. Phosphoglycerate kinase (PGK_1)
   3-Phospho-D-glyceroyl phosphate + ADP ⇌ 3-Phospho-D-glycerate + ATP  (cytosol)

15. Phosphoglycerate mutase (PGM_1), EC 5.4.2.12
   3-Phospho-D-glycerate ⇌ D-Glycerate 2-phosphate  (cytosol)
   Genes: WP_019179247.1

16. PPGKr, EC 3.1.3.9
   D-Glucose 6-phosphate + H2O → D-Glucose + Phosphate  (cytosol)
   Genes: WP_019182103.1

17. SCYSSL (SCYSSL_1)
   2 Reduced glutathione + S-Sulfo-L-cysteine ⇌ L-Cysteine + Oxidized glutathione + H+ + Sulfite  (cytosol)

18. Cysteine lyase (nadph) (CYSLY3)
   L-Cysteine + H+ + NADPH → L-Alanine + Hydrogen sulfide + NADP+  (cytosol)
   Genes: WP_020424291.1

19. Biomass reaction (Growth)
   0.000215957 10-Formyltetrahydrofolate + 0.497466 L-Alanine + 0.000215957 S-Adenosyl-L-methionine + 0.286451 L-Arginine + 0.233442 L-Asparagine + 0.233442 L-Aspartate + 52.4155 ATP + 0.00504062 Calcium + 0.00504062 Chloride + 0.000557809 CoA + 9.68419e-05 Co2+ + 0.129292 CTP + 0.000686609 Cu2+ + 0.0886878 L-Cysteine + 0.0253397 DATP + 0.0261638 DCTP + 0.0261638 DGTP + 0.0253397 DTTP + 0.000215957 FAD + 0.00650293 Fe2+ + 0.00756142 Fe3+ + 0.254849 L-Glutamine + 0.254849 L-Glutamate + 0.59329 Glycine + 0.208303 GTP + 47.0666 H2O + 0.0917461 L-Histidine + 0.281354 L-Isoleucine + 0.189029 Potassium + 0.436303 L-Leucine + 0.332324 L-Lysine + 0.148832 L-Methionine + 0.00840103 Magnesium + 0.000215957 5,10-Methylenetetrahydrofolate + 0.000669178 Mn2+ + 9.68419e-05 Menaquinol 8 + 0.00177318 NAD+ + 0.000432883 NADP+ + 0.179414 L-Phenylalanine + 0.214074 L-Proline + 0.000215957 Pyridoxal 5'-phosphate + 0.000215957 Riboflavin + 0.208977 L-Serine + 0.004201 Sulfate + 0.000215957 5,6,7,8-Tetrahydrofolate + 0.000215957 Thiamine diphosphate + 0.245675 L-Threonine + 0.0550478 L-Tryptophan + 0.133541 L-Tyrosine + 0.0968419 Undecaprenyl-diphospho-N-acetylmuramoyl-(N-acetylglucosamine)-L-ala-D-glu-meso-2,6-diaminopimeloyl-D-ala-D-ala + 0.139553 UTP + 0.409798 L-Valine + 0.000330231 Zinc → 52.2462 ADP + 52.2462 H+ + 52.242 Phosphate + 0.749462 Diphosphate  (cytosol)

20. Sulfite reductase (ferredoxin dependent) (SULR3_1)
   8 H+ + Sulfite + 3 Ferredoxin (reduced form 4:2) → 3 H2O + Hydrogen sulfide + 3 Ferredoxin (oxidized form 4:2)  (cytosol)